Clusters of the STRING functional association network
Organism: Nocardia terpenica

Mixed, incl. Ethanolamine ammonia-lyase complex, and Glycerophosphodiester phosphodiesterase activity: KZM71678.1, KZM69288.1, KZM68236.1, KZM68237.1, KZM68238.1, AWN90_24280, KZM75097.1
Mixed, incl. Alpha-D-phosphohexomutase superfamily, and Zincin-like metallopeptidase: KZM71519.1, KZM71520.1, KZM71521.1, KZM71523.1, KZM71524.1, KZM71525.1, KZM71526.1, ManA, KZM71528.1, manB, KZM71530.1, KZM71531.1, KZM75948.1
Mixed, incl. Alpha-D-phosphohexomutase superfamily, and Cation efflux family: KZM71523.1, KZM71526.1, ManA, KZM71528.1, manB, KZM75948.1
Mixed, incl. LytR_cpsA_psr family, and Flavin containing amine oxidoreductase: KZM71519.1, KZM71520.1, KZM71521.1, KZM71524.1, KZM71525.1
Arginine-tRNA ligase, and lysyl-tRNA aminoacylation: gltX, lysS, gluQ, lysS-2, argS, argS-2
Mixed, incl. Glycolipid biosynthetic process, and Regulation of pH: KZM68653.1, KZM68654.1, nhaA, KZM74451.1, KZM74453.1, KZM74454.1, KZM74559.1, KZM74455.1, KZM70802.1, KZM70803.1, KZM70804.1, KZM70805.1, KZM70806.1
Mixed, incl. Glycosyl transferase 4-like, and HIT domain: KZM74451.1, KZM74453.1, KZM74454.1, KZM74559.1, KZM74455.1
Mixed, incl. MerR HTH family regulatory protein, and Protein refolding: KZM70802.1, KZM70803.1, KZM70804.1, KZM70805.1, KZM70806.1
Mixed, incl. Asparagine biosynthesis, and LytR_cpsA_psr family: KZM72613.1, KZM72614.1, KZM72615.1, KZM72616.1, AsnB, AWN90_35830, KZM72306.1, KZM70855.1
Mostly uncharacterized, incl. Anion-transporting ATPase, and Acyl-CoA dehydrogenase N terminal: KZM71533.1, KZM71547.1, KZM71548.1, KZM71549.1, KZM71571.1, KZM71572.1, KZM71573.1, KZM69749.1, KZM69588.1, KZM68644.1, KZM68645.1, KZM69354.1, KZM74321.1, KZM73778.1, KZM70843.1, KZM70844.1, KZM71206.1, KZM71207.1, KZM71208.1, KZM71210.1, KZM70847.1, KZM71211.1, KZM71213.1, KZM71218.1, KZM70863.1, KZM70864.1, KZM71219.1, KZM71221.1, KZM70865.1, KZM70866.1, KZM70867.1, KZM70868.1, KZM70869.1, KZM71223.1, KZM70870.1, KZM71030.1, KZM71031.1
Mostly uncharacterized, incl. Anion-transporting ATPase, and Acyl-CoA dehydrogenase N terminal: KZM71533.1, KZM71547.1, KZM71548.1, KZM71549.1, KZM71571.1, KZM71572.1, KZM71573.1, KZM69749.1, KZM69588.1, KZM68644.1, KZM68645.1, KZM69354.1, KZM74321.1, KZM73778.1, KZM70843.1, KZM70844.1, KZM71206.1, KZM71207.1, KZM71208.1, KZM71210.1, KZM70847.1, KZM71211.1, KZM71213.1, KZM71030.1, KZM71031.1
Mixed, incl. Anion-transporting ATPase, and Acyl-CoA dehydrogenase N terminal: KZM71547.1, KZM71548.1, KZM71549.1, KZM69749.1, KZM69588.1, KZM68644.1, KZM68645.1, KZM69354.1, KZM74321.1, KZM73778.1, KZM70843.1, KZM70844.1, KZM71213.1, KZM71030.1, KZM71031.1
Mixed, incl. Anion-transporting ATPase, and Fido domain: KZM69749.1, KZM69588.1, KZM68644.1, KZM68645.1, KZM69354.1, KZM74321.1, KZM73778.1, KZM70843.1, KZM70844.1, KZM71213.1
Anion-transporting ATPase, and Putative sensory transduction regulator YbjN: KZM68644.1, KZM68645.1, KZM74321.1, KZM73778.1, KZM71213.1
Mixed, incl. NADPH-dependent FMN reductase-like, and Acyl-CoA thioesterase, double hotdog domain: KZM71206.1, KZM71207.1, KZM71208.1, KZM71210.1, KZM70847.1, KZM71211.1
Mostly uncharacterized, incl. FtsJ-like methyltransferase, and Saccharopine dehydrogenase, NADP binding domain: KZM71218.1, KZM70863.1, KZM70864.1, KZM71219.1, KZM71221.1, KZM70865.1, KZM70866.1, KZM70867.1, KZM70868.1, KZM70869.1, KZM71223.1, KZM70870.1
Mixed, incl. FtsJ-like methyltransferase, and Saccharopine dehydrogenase, NADP binding domain: KZM71221.1, KZM70865.1, KZM70866.1, KZM70867.1, KZM70868.1, KZM70869.1
Mostly uncharacterized, incl. Transcription factor WhiB, and Deoxyribonuclease activity: xseB, xseA, KZM71358.1, whiB, KZM71563.1, whiB-2, KZM71603.1, KZM71604.1, KZM71605.1, KZM71830.1, KZM71606.1, KZM71831.1, KZM70098.1, KZM70313.1, KZM70100.1, KZM70102.1, KZM70103.1, KZM70335.1, KZM69784.1, KZM69263.1, KZM68639.1, KZM68640.1, KZM68641.1, whiB-4, KZM68896.1, KZM68897.1, KZM68898.1, whiB-5, KZM76110.1, KZM75930.1, KZM76079.1, nucS, KZM76082.1, KZM76084.1, KZM76085.1, KZM74622.1, KZM74893.1, KZM74926.1, KZM75068.1, KZM75069.1, KZM75071.1, KZM75072.1, KZM75216.1, KZM75073.1, KZM75102.1, KZM75234.1, KZM72505.1, KZM73137.1, KZM73138.1, KZM73139.1, KZM73621.1, KZM73645.1, KZM73807.1, KZM73819.1, KZM73872.1, KZM72329.1
Mostly uncharacterized, incl. Transcription factor WhiB, and DNA catabolic process: xseB, xseA, KZM71358.1, whiB, KZM71563.1, whiB-2, KZM71603.1, KZM71604.1, KZM71605.1, KZM71830.1, KZM71606.1, KZM71831.1, KZM70098.1, KZM70313.1, KZM70100.1, KZM70102.1, KZM70103.1, KZM70335.1, KZM69784.1, KZM69263.1, KZM68639.1, KZM68640.1, KZM68641.1, whiB-4, KZM68896.1, KZM68897.1, KZM68898.1, whiB-5, KZM76110.1, KZM75930.1, KZM76079.1, nucS, KZM76082.1, KZM76084.1, KZM76085.1, KZM74622.1, KZM74893.1, KZM74926.1, KZM75102.1, KZM75234.1, KZM72505.1, KZM73137.1, KZM73138.1, KZM73139.1, KZM73621.1, KZM73645.1, KZM73807.1, KZM73819.1, KZM73872.1, KZM72329.1
Mostly uncharacterized, incl. Transcription factor WhiB, and DNA catabolic process: xseB, xseA, KZM71358.1, whiB, KZM71563.1, whiB-2, KZM71603.1, KZM71604.1, KZM71605.1, KZM71830.1, KZM71606.1, KZM71831.1, KZM70098.1, KZM70313.1, KZM70100.1, KZM70102.1, KZM70103.1, KZM70335.1, KZM69784.1, KZM69263.1, KZM68639.1, KZM68640.1, KZM68641.1, whiB-4, whiB-5, KZM76079.1, nucS, KZM76082.1, KZM76084.1, KZM76085.1, KZM74622.1, KZM74893.1, KZM74926.1, KZM75102.1, KZM75234.1, KZM72505.1, KZM73137.1, KZM73138.1, KZM73139.1, KZM73621.1, KZM73645.1, KZM73807.1, KZM73819.1, KZM73872.1, KZM72329.1
Mostly uncharacterized, incl. Transcription factor WhiB, and DNA catabolic process: xseB, xseA, KZM71358.1, whiB, KZM71563.1, whiB-2, KZM71603.1, KZM71604.1, KZM71605.1, KZM71830.1, KZM71606.1, KZM71831.1, KZM70335.1, KZM69784.1, KZM69263.1, KZM68639.1, KZM68640.1, KZM68641.1, whiB-4, whiB-5, KZM74622.1, KZM74893.1, KZM74926.1, KZM75102.1, KZM75234.1, KZM72505.1, KZM73137.1, KZM73138.1, KZM73139.1, KZM73645.1, KZM73807.1, KZM73819.1, KZM73872.1, KZM72329.1
Mixed, incl. Transcription factor WhiB, and DNA catabolic process: xseB, xseA, KZM71358.1, whiB, KZM71563.1, whiB-2, KZM71603.1, KZM71604.1, KZM71605.1, KZM71830.1, KZM70335.1, KZM69784.1, KZM69263.1, whiB-4, whiB-5, KZM74622.1, KZM74893.1, KZM74926.1, KZM75102.1, KZM75234.1, KZM72505.1, KZM73137.1, KZM73138.1, KZM73139.1, KZM73645.1, KZM73807.1, KZM73819.1, KZM73872.1, KZM72329.1
Mixed, incl. Transcription factor WhiB, and Protein mannosylation: whiB, KZM71563.1, whiB-2, KZM70335.1, KZM69784.1, KZM69263.1, whiB-4, whiB-5, KZM74622.1, KZM74893.1, KZM74926.1, KZM75102.1, KZM75234.1, KZM72505.1, KZM73137.1, KZM73138.1, KZM73139.1, KZM73645.1, KZM73807.1, KZM73819.1, KZM73872.1, KZM72329.1
Mixed, incl. Transcription factor WhiB, and Protein mannosylation: whiB, KZM71563.1, whiB-2, KZM69263.1, whiB-4, whiB-5, KZM74622.1, KZM74893.1, KZM74926.1, KZM75102.1, KZM75234.1, KZM72505.1, KZM73645.1, KZM73807.1, KZM73819.1, KZM73872.1, KZM72329.1
threonyl-tRNA aminoacylation, and phenylalanyl-tRNA aminoacylation: serS, thrS, ThrS, tyrS, pheT, pheS
Mixed, incl. Protein mannosylation, and Cell cycle process: KZM74926.1, KZM75234.1, KZM72505.1, KZM73807.1, KZM73819.1, KZM73872.1
Transcription factor WhiB: whiB, whiB-2, whiB-4, whiB-5, KZM74622.1
Mostly uncharacterized, incl. Chagasin-like superfamily, and Domain of unknown function (DUF3817): KZM70098.1, KZM70313.1, KZM70100.1, KZM70102.1, KZM70103.1, KZM76079.1, nucS, KZM76082.1, KZM76084.1, KZM76085.1, KZM73621.1
Mixed, incl. Domain of unknown function (DUF3817), and tRNA endonuclease-like domain superfamily: KZM76079.1, nucS, KZM76082.1, KZM76084.1, KZM76085.1, KZM73621.1
Mixed, incl. Chagasin-like superfamily, and ubiE/COQ5 methyltransferase family: KZM70098.1, KZM70313.1, KZM70100.1, KZM70102.1, KZM70103.1
Mixed, incl. Ribonuclease, and Type II CAAX prenyl endopeptidase Rce1-like: KZM68896.1, KZM68897.1, KZM68898.1, KZM76110.1, KZM75930.1
Mixed, incl. PAC2 family, and Protein of unknown function DUF4192: KZM75068.1, KZM75069.1, KZM75071.1, KZM75072.1, KZM75216.1, KZM75073.1
Mixed, incl. Oxidative phosphorylation, and Cytochrome c oxidase caa3 assembly factor (Caa3_CtaG): CtaD, KZM68244.1, KZM68245.1, KZM68441.1, KZM69372.1, KZM68889.1, KZM68905.1, KZM68906.1, AWN90_14095, KZM68907.1, KZM69400.1, CydB, KZM68909.1, KZM68910.1, KZM68946.1, KZM68960.1, KZM75980.1, KZM75982.1, KZM76152.1, CtaD-2, AWN90_20380, KZM75716.1, KZM75717.1, KZM75128.1, KZM75175.1, KZM75230.1, KZM74267.1, KZM72377.1, KZM72378.1, ctaB, KZM72415.1, KZM72577.1, CtaD-3, KZM73613.1, KZM74126.1, KZM73785.1, KZM74159.1, KZM73786.1, KZM73787.1, KZM73800.1, KZM73801.1, KZM74164.1
Mixed, incl. Oxidoreduction-driven active transmembrane transporter activity, and Oxidative phosphorylation: CtaD, KZM68441.1, KZM69372.1, KZM68889.1, KZM68905.1, KZM68906.1, AWN90_14095, KZM68907.1, KZM69400.1, CydB, KZM68909.1, KZM68910.1, KZM68946.1, KZM76152.1, CtaD-2, AWN90_20380, KZM75716.1, KZM75717.1, KZM75128.1, ctaB, KZM72415.1, KZM72577.1, CtaD-3, KZM74126.1, KZM73785.1, KZM74159.1, KZM73786.1, KZM73787.1, KZM73800.1, KZM73801.1, KZM74164.1
Mixed, incl. Oxidoreduction-driven active transmembrane transporter activity, and COX15/CtaA family: CtaD, KZM68441.1, KZM69372.1, KZM68889.1, KZM68946.1, KZM76152.1, CtaD-2, AWN90_20380, KZM75716.1, KZM75717.1, KZM75128.1, ctaB, KZM72415.1, KZM72577.1, CtaD-3, KZM74126.1, KZM73785.1, KZM74159.1, KZM73786.1, KZM73787.1, KZM73800.1, KZM73801.1, KZM74164.1
Oxidoreduction-driven active transmembrane transporter activity, and COX15/CtaA family: CtaD, KZM68441.1, KZM69372.1, KZM68946.1, CtaD-2, KZM75716.1, KZM75717.1, KZM75128.1, ctaB, KZM72415.1, CtaD-3, KZM74126.1, KZM73785.1, KZM74159.1, KZM73786.1, KZM73787.1, KZM73800.1, KZM73801.1
Respirasome, and Cytochrome-c oxidase activity: CtaD, KZM68441.1, KZM69372.1, KZM68946.1, KZM75128.1, CtaD-3, KZM73785.1, KZM74159.1, KZM73786.1, KZM73787.1, KZM73800.1, KZM73801.1
Oxidoreduction-driven active transmembrane transporter activity: KZM68441.1, KZM73785.1, KZM74159.1, KZM73786.1, KZM73787.1, KZM73800.1, KZM73801.1
Mixed, incl. Cytochrome complex, and Branched-chain-amino-acid aminotransferase-like, N-terminal: AWN90_14095, KZM68907.1, KZM69400.1, CydB, KZM68909.1, KZM68910.1
Mostly uncharacterized, incl. Protein of unknown function (DUF3159), and MftR, C-terminal: KZM68244.1, KZM68245.1, KZM68960.1, KZM75980.1, KZM75982.1, KZM75175.1, KZM75230.1, KZM74267.1, KZM72377.1, KZM72378.1, KZM73613.1
